One subsystem of EMBL GEMs Microbacterium chocolatum SIT 101, a genome-scale metabolic model of Microbacterium chocolatum SIT 101: 14 reactions and 17 genes.
The model file names no subsystems; reactions are grouped by the subsystem or pathway that their identifiers have in BiGG, VMH, KEGG or MetaCyc, so a group may be only a fragment of its pathway.

- CoA + S Succinyldihydrolipoamide → Succinyl-CoA + Dihydrolipoamide in the cytosol. Oxoglutarate dehydrogenase (dihydrolipoamide S-succinyltransferase) (EC 2.3.1.61), encoded by WP_053548664.1.
- ATP + CoA + Succinate ⇌ ADP + Phosphate + Succinyl-CoA in the cytosol. Succinyl-CoA synthetase (ADP-forming) (EC 6.2.1.5), encoded by WP_053548487.1 and WP_053548488.1.
- 2-Demethylmenaquinol 8 + Fumarate → 2-Demethylmenaquinone 8 + Succinate in the cytosol. Fumarate reductase (EC 1.3.99.1), encoded by KZC50_RS00310 [WP_053548943_1] and WP_053548944.1 and WP_053548945.1 and sdhC [WP_082334812_1].
- Fumarate + H2O ⇌ L-Malate in the cytosol. Fumarase (EC 4.2.1.2), encoded by WP_053548886.1.
- L-Malate + NAD+ ⇌ H+ + NADH + Oxaloacetate in the cytosol. Malate dehydrogenase (EC 1.1.1.37), encoded by WP_053546515.1 or WP_053546555.1.
- Acetyl-CoA + H2O + Oxaloacetate → Citrate + CoA + H+ in the cytosol. Citrate synthase (EC 2.3.3.3), encoded by WP_053547025.1 or KZC50_RS13985 [WP_082334622_1].
- Citrate ⇌ Isocitrate in the cytosol. Aconitase (EC 4.2.1.3), encoded by WP_053548683.1.
- Isocitrate + NADP+ ⇌ 2-Oxoglutarate + CO2 + NADPH in the cytosol. Isocitrate dehydrogenase (NADP) (EC 1.1.1.42), encoded by WP_053548476.1.
- 2-Oxoglutarate + H+ → CO2 + Succinic semialdehyde in the cytosol. 2 oxoglutarate decarboxylase (EC 4.1.1.71), encoded by WP_082334665.1.
- Citrate → Acetate + Oxaloacetate in the cytosol. Citrate lyase (EC 4.1.3.6), encoded by KZC50_RS10610 [WP_053547372_1].
- L-Malate + Ubiquinone-8 → Oxaloacetate + Ubiquinol-8 in the cytosol. Malate dehydrogenase (ubiquinone 8 as acceptor), encoded by WP_082334680.1.
- L-Malate + Menaquinone 8 → Menaquinol 8 + Oxaloacetate in the cytosol. Malate dehydrogenase (menaquinone 8 as acceptor), encoded by WP_082334680.1.
- Fumarate + Menaquinol 8 → Menaquinone 8 + Succinate in the cytosol. Fumarate reductase, encoded by KZC50_RS00310 [WP_053548943_1] and WP_053548944.1 and WP_053548945.1 and sdhC [WP_082334812_1].
- FADH2 + Fumarate → FAD + Succinate in the cytosol. Succinate dehydrogenase (EC 1.3.5.1), encoded by KZC50_RS00310 [WP_053548943_1] and WP_053548944.1 and WP_053548945.1 and sdhC [WP_082334812_1].

Subsystem: Citric Acid Cycle